A KEGG organism pathway
Organism: Rubrobacter tropicus (Prokaryotes > Bacteria > Actinomycetota > Rubrobacter)
Genes are placed on KEGG's reference pathway by orthology. The organism may not use every step.

Reactions
- cis-4-Hydroxy-D-proline => 1-Pyrroline-4-hydroxy-2-carboxylate. cis-4-Hydroxy-D-proline + Oxygen <=> 1-Pyrroline-4-hydroxy-2-carboxylate + Hydrogen peroxide (R04221, EC 1.4.3.3). Catalysed by D-amino-acid oxidase: GBA63_07555.
- D-Ornithine => 5-Amino-2-oxopentanoic acid. D-Ornithine + H2O + Oxygen <=> 5-Amino-2-oxopentanoic acid + Ammonia + Hydrogen peroxide (R02457, EC 1.4.3.3). Catalysed by D-amino-acid oxidase: GBA63_07555.
- D-Arginine => 5-Guanidino-2-oxopentanoate. D-Arginine + H2O + Oxygen <=> 5-Guanidino-2-oxopentanoate + Ammonia + Hydrogen peroxide (R02923, EC 1.4.3.3). Catalysed by D-amino-acid oxidase: GBA63_07555.
- L-Alanine <=> D-Alanine (R00401, EC 5.1.1.1). Catalysed by alanine racemase: alr (GBA63_06240).
- D-Alanine => D-Alanyl-D-alanine. ATP + 2 D-Alanine <=> ADP + Orthophosphate + D-Alanyl-D-alanine (R01150, EC 6.3.2.4). Catalysed by D-alanine-D-alanine ligase: GBA63_05120, GBA63_16665.
- D-Glutamine => D-Glutamate. D-Glutamine + H2O <=> D-Glutamate + Ammonia (R01579, EC 3.5.1.2). Catalysed by phosphoribosylformylglycinamidine synthase subunit PurQ / glutaminase: purQ (GBA63_07345).
- D-Glutamate => UDP-N-acetylmuramoyl-L-alanyl-D-glutamate. ATP + UDP-N-acetylmuramoyl-L-alanine + D-Glutamate <=> ADP + Orthophosphate + UDP-N-acetylmuramoyl-L-alanyl-D-glutamate (R02783, EC 6.3.2.9). Catalysed by UDP-N-acetylmuramoylalanine--D-glutamate ligase: murD (GBA63_10765).
- D-Glutamate => N-Acetyl-D-glutamate. D-Glutamate + Acetyl-CoA <=> N-Acetyl-D-glutamate + CoA (R13096, EC 2.3.1.-). Catalysed by D-glutamate N-acetyltransferase: GBA63_02500.
- N-Acetyl-D-glutamate <=> N-Acetyl-L-glutamate (R13097, EC 5.1.1.25). Catalysed by L-Ala-D/L-Glu epimerase / N-acetyl-D-glutamate racemase: GBA63_02495.
- L-Glutamate <=> D-Glutamate (R00260, EC 5.1.1.3). Catalysed by glutamate racemase: GBA63_11410.
- D-Proline => 5-Aminopentanoate. 5-Aminopentanoate <=> D-Proline (R02825, EC 1.21.4.1). Catalysed by D-proline reductase (dithiol) PrdB: GBA63_14520.
- D-Proline => 1-Pyrroline-2-carboxylate. D-Proline + Oxygen <=> 1-Pyrroline-2-carboxylate + Hydrogen peroxide (R02894, EC 1.4.3.3). Catalysed by D-amino-acid oxidase: GBA63_07555.
- LL-2,6-Diaminoheptanedioate <=> meso-2,6-Diaminoheptanedioate (R02735, EC 5.1.1.7). Catalysed by diaminopimelate epimerase: GBA63_21150.
- meso-2,6-Diaminoheptanedioate => L-Lysine. meso-2,6-Diaminoheptanedioate <=> L-Lysine + CO2 (R00451, EC 4.1.1.20). Catalysed by diaminopimelate decarboxylase: lysA (GBA63_00400), GBA63_01325.

Name of this pathway: D-Amino acid metabolism - Rubrobacter tropicus
KEGG pathway rub00470
Class: Metabolism > Metabolism of other amino acids
